Organism: Lacimicrobium alkaliphilum. Proteins placed by automatic annotation (unreviewed entries).

Member: cysteine desulfurase (EC 2.8.1.7). Genes: iscS (AT746_14510, A0A0U3BCF0)
  (sulfur carrier)-H + L-cysteine = (sulfur carrier)-SH + L-alanine [RHEA:43892]

Pathway: iron-sulfur cluster biosynthesis (cofactor biosynthesis) in Lacimicrobium alkaliphilum.
